A KEGG organism pathway
Organism: Blautia hydrogenotrophica (Prokaryotes > Bacteria > Clostridia > Blautia)
Projected from a reference pathway through KEGG orthologs, so not all of it need apply to this organism.

## Reactions
L-Aspartate => L-Asparagine. ATP + L-Aspartate + Ammonia <=> AMP + Diphosphate + L-Asparagine (R00483, EC 6.3.1.1). Catalysed by aspartate--ammonia ligase: asnA (BLHYD_04300).
L-Asparagine => L-Aspartate. L-Asparagine + H2O <=> L-Aspartate + Ammonia (R00485, EC 3.5.1.1). Catalysed by L-asparaginase: ansA_1 (BLHYD_09620), ansA_2 (BLHYD_09920).
Glycine <=> L-Serine. 5,10-Methylenetetrahydrofolate + Glycine + H2O <=> Tetrahydrofolate + L-Serine (R00945, EC 2.1.2.1). Catalysed by glycine hydroxymethyltransferase: glyA_1 (BLHYD_00830), glyA_2 (BLHYD_08910), glyA_3 (BLHYD_09890), glyA_4 (BLHYD_31130).

Name of this pathway: Cyanoamino acid metabolism - Blautia hydrogenotrophica
KEGG pathway bhv00460
Class: Metabolism > Metabolism of other amino acids
